Aspartate and asparagine metabolism

Organism: Schizosaccharomyces pombe
Source: Reactome R-SPO-8963693; GO: obsolete L-amino acid metabolic process (GO:0170033)

Inferred computationally, by protein orthology, from the curated human pathway; names of forms and residue numbers follow that pathway's proteins.

PMID: 1094924, 371355

Part of: Amino acid and derivative metabolism

Steps, following the curated links (steps without a link are placed after those that make their inputs):

Reaction 1: NAALADases hydrolyse NAAG
H2O + NAAG → L-Glu + NAASP
Location: cytosol
Enzyme or catalyst: NAALADases [plasma membrane], dipeptidase activity (EC 3.4.13.21, 3.4.13.19, 3.4.13.18)
Where:
  NAAG = Ac-Asp-Glu(3-)
  L-Glu = L-glutamate(1-)
  NAASP = N-acetyl-L-aspartate(2-)
  NAALADases = any of FOLH1 dimer, NAALAD2 dimer
  FOLH1 dimer = complex of 2 FOLH1 (SPBC354.09c)
  NAALAD2 dimer = complex of 2 NAALAD2 (SPBC354.09c)
PMID: 22304711, 16467855, 10085079, 14716746, 19678840
Next: step 2

Reaction 2: L-glutamate + oxaloacetate => 2-oxoglutarate + L-aspartate
OA + L-Glu → 2OG + L-Asp
Location: cytosol
Enzyme or catalyst: PXLP-K259-GOT1 dimer, L-aspartate:2-oxoglutarate transaminase activity (EC 2.6.1.1)
Where:
  OA = oxaloacetate(2-)
  2OG = 2-oxoglutarate(2-)
  L-Asp = L-aspartate(1-)
  PXLP-K259-GOT1 dimer = complex of 2 PXLP-K259-GOT1 (aat2)
  PXLP-K259-GOT1 (aat2): with N6-pyridoxal phosphate-L-lysine at 259
PMID: 2241899

Reaction 3: GOT2 dimer transaminates L-Asp
2OG + L-Asp → Glu + OA
Location: mitochondrial matrix
Enzyme or catalyst: GOT2 dimer, L-aspartate:2-oxoglutarate transaminase activity (EC 2.6.1.1)
Where:
  Glu = L-glutamate(1-)
  GOT2 dimer = complex of 2 PXLP-K279-GOT2 (SPBC725.01)
  PXLP-K279-GOT2 (SPBC725.01): with N6-pyridoxal phosphate-L-lysine at 279
PMID: 4052435

Reaction 4: aspartate + glutamine + ATP <=> asparagine + glutamate + AMP + pyrophosphate [ASNS]
H2O + L-Asp + L-Gln + ATP → PPi + L-Glu + H+ + AMP + L-Asn
Location: cytosol
Enzyme or catalyst: ASNS dimer, asparagine synthase (glutamine-hydrolyzing) activity (EC 6.3.5.4)
Where:
  L-Gln = L-glutamine zwitterion
  L-Asn = L-asparagine zwitterion
  ASNS dimer = complex of 2 ASNS (asn1)
PMID: 2564390
Leads on, in another pathway, to: PPA1 hydrolyzes pyrophosphate to orthophosphate (in Pyrophosphate hydrolysis)

Reaction 5: PXLP-K259-GOT1 transaminates 2-OG and L-Asp
2OG + L-Asp → OA + L-Glu
Location: cytosol
Enzyme or catalyst: PXLP-K259-GOT1 dimer, L-aspartate:2-oxoglutarate transaminase activity (EC 2.6.1.1)
PMID: 30365304, 2241899

Genes (4): SPBC354.09c, SPBC725.01, aat2, asn1